Organism: Phaseolus vulgaris
Source: CommonbeanCyc enzyme list, placed on PMN pathways by enzyme name (computationally predicted pathway/genome database)

Reactions in order:
1. pyruvate + NADH + H+ <=> (S)-lactate + NAD+ (EC 1.1.1.27)
   enzyme: L-lactate dehydrogenase, encoded by Phvul.002G062000, Phvul.003G219400
   enzyme: lactate dehydrogenase, encoded by Phvul.001G199000

Genes (3): Phvul.002G062000, Phvul.003G219400, Phvul.001G199000

The pathway described above is: pyruvate fermentation to (S)-lactate

Identifier: PWY-5481
Synonyms: pyruvic acid fermentation to L-lactic acid
Pathway class: Pyruvate Fermentation to Lactate
Evidence in the reference record: computational

Summary (from the reference record of this pathway):
Pyruvate, the final product of glycolysis, is often converted to lactate in the absence of oxygen. The reaction helps the organism alleviate excess of reducing power in the form of NADH. The enzyme catalyzing this reaction, lactate dehydrogenase, is found in most organisms, including both prokaryotes and eukaryotes. Although there is evidence for protein with similarity to lactate dehydrogenase in Arabidopsis, the biochemical activity and biological importance of this enzyme has not been characterized in this species. But, there is evidence that lactose dehydrogenase transcripts are up-regulated in other plant species, such as tomato, under anoxic conditions. An accompanying rise in lactate dehydrogenase activity occurs under these conditions [PMID 9426593]. pyruvate, the final product of glycolysis, is often converted to lactate in the absence of oxygen. The reaction helps the organism alleviate excess of reducing power in the form of NADH. The enzyme catalyzing this reaction, lactate dehydrogenase, is found in most organisms, including both prokaryotes and eukaryotes.
